Protein modification > lipidation > glycophosphatidylinositol (GPI) anchor addition
Tarenaya hassleriana, MapMan bin assignment (PLAZA 5.0)

Identifier: 18.3.4
Parent bin: Protein modification > lipidation
Child terms with annotated genes: Protein modification > lipidation > glycophosphatidylinositol (GPI) anchor addition > GPI pre-assembly (13); Protein modification > lipidation > glycophosphatidylinositol (GPI) anchor addition > GPI transamidase complex (7)

Protein modification > lipidation > glycophosphatidylinositol (GPI) anchor addition > GPI pre-assembly (13):
THA.LOC104798565, THA.LOC104799510, THA.LOC104799567, THA.LOC104806696, THA.LOC104808174, THA.LOC104811063, THA.LOC104812419, THA.LOC104819083, THA.LOC104819716, THA.LOC104820866, THA.LOC104821073, THA.LOC104822320, THA.LOC104824423

Protein modification > lipidation > glycophosphatidylinositol (GPI) anchor addition > GPI transamidase complex (7):
- THA.LOC104802665
- THA.LOC104808029
- THA.LOC104818186
- THA.LOC104818965
- THA.LOC104818968
- THA.LOC104824726
- THA.LOC109116951
